Organism: Alcanivorax nanhaiticus. Proteins placed by automatic annotation (unreviewed entries).

Sub-pathway: phenylpyruvate from prephenate
Step 1 of 1: prephenate dehydratase (EC 4.2.1.51); chorismate mutase (EC 5.4.99.5). Genes: Y5S_02787 (A0A095SI46)
  prephenate + H(+) = 3-phenylpyruvate + CO2 + H2O [RHEA:21648]
  chorismate = prephenate [RHEA:13897]

Pathway: L-phenylalanine biosynthesis (amino-acid biosynthesis) in Alcanivorax nanhaiticus.
